One subsystem of AGORA2 Enorma timonensis GD5, a genome-scale metabolic model of Enorma timonensis GD5, version 2.01: 102 reactions and 14 genes.

reaction | equation | compartment | EC | gene rule | PMID
14-methyl-hexa-decanoyl-ACP[acyl-carrier-protein] transferase | 14-methyl-hexa-decanoyl-ACP + CoA ⇌ acyl carrier protein + fa12coa,Anteiso-C17:0 CoA Anteisoheptadecanoyl-CoA | cytosol | 2.3.1.180 | BN423_RS00080 | -
2-methylbutanoyl-CoA[acyl-carrier-protein] transferase | 2-methylbutanoyl-CoA(4-) + acyl carrier protein ⇌ 2-methylbutanoyl-ACP,2-methylbutyryl-ACP + CoA | cytosol | 2.3.1.180 | BN423_RS00080 | -
12-methyl-tetra-decanoyl-ACP[acyl-carrier-protein] transferase | 12-methyl-tetra-decanoyl-ACP + CoA ⇌ acyl carrier protein + fa4coa,Anteiso-C15:0 CoA Anteisopentadecanoyl-CoA | cytosol | 2.3.1.180 | BN423_RS00080 | -
2-methylpropionyl-CoA[acyl-carrier-protein] transferase | acyl carrier protein + isobutyryl-CoA(4-) ⇌ 2-methylpropionyl-ACP,isobutyryl-ACP + CoA | cytosol | 2.3.1.180 | BN423_RS00080 | -
14-methyl-pentadecanoyl-ACP[acyl-carrier-protein] transferase | 14-methyl-pentadecanoyl-ACP + CoA ⇌ acyl carrier protein + fa6coa,Iso-C16:0 CoA Isohexadecanoyl-CoA | cytosol | 2.3.1.180 | BN423_RS00080 | -
15-methyl-hexa-decanoyl-ACP[acyl-carrier-protein] transferase | 15-methyl-hexa-decanoyl-ACP + CoA ⇌ acyl carrier protein + fa11coa, Iso-C17:0 CoA Isoheptadecanoyl-CoA | cytosol | 2.3.1.180 | BN423_RS00080 | -
13-methyl-tetra-decanoyl-ACP[acyl-carrier-protein] transferase | 13-methyl-tetra-decanoyl-ACP + CoA ⇌ acyl carrier protein + fa3coa,Iso-C15:0 CoA Isopentadecanoyl-CoA | cytosol | 2.3.1.180 | BN423_RS00080 | -
12-methyl-tridecanoyl-ACP[acyl-carrier-protein] transferase | 12-methyl-tridecanoyl-ACP + CoA ⇌ acyl carrier protein + fa1coa,Iso-C14:0 CoA Isotetradecanoyl-CoA | cytosol | 2.3.1.180 | BN423_RS00080 | -
3-methylbutanoyl-CoA[acyl-carrier-protein] transferase | acyl carrier protein + Isovaleryl-CoA ⇌ 3-methylbutanoyl-ACP,isovaleryl-ACP + CoA | cytosol | 2.3.1.180 | BN423_RS00080 | -
hexadecanoyl-ACP[acyl-carrier-protein] transferase | CoA + Palmitoyl-ACP (n-C16:0ACP) ⇌ acyl carrier protein + Palmitoyl-CoA (n-C16:0CoA) | cytosol | 2.3.1.180 | BN423_RS00080 | -
stearyl-ACP[acyl-carrier-protein] transferase | CoA + Octadecanoyl-ACP (n-C18:0ACP) ⇌ acyl carrier protein + Stearoyl-CoA (n-C18:0CoA) | cytosol | 2.3.1.180 | BN423_RS00080 | -
tetradecanoyl-ACP[acyl-carrier-protein] transferase | CoA + Myristoyl-ACP (n-C14:0ACP) ⇌ acyl carrier protein + Tetradecanoyl-CoA (n-C14:0CoA) | cytosol | 2.3.1.180 | BN423_RS00080 | -
myristoyl-1-acylglycerol-3-phosphate O-acyltransferase | 1-tetradecanoyl-sn-glycerol 3-phosphate + Tetradecanoyl-CoA (n-C14:0CoA) → CoA + 1,2-ditetradecanoyl-sn-glycerol 3-phosphate | cytosol | 2.3.1.51 | BN423_RS01780 | -
CDP-diacylglycerol synthetase (n-C14:0) | CTP + H+ + 1,2-ditetradecanoyl-sn-glycerol 3-phosphate → CDP-1,2-ditetradecanoylglycerol + Diphosphate | cytosol | 2.7.7.41 | BN423_RS01700 | -
Phosphatidylglycerol synthase (n-C14:0) | CDP-1,2-ditetradecanoylglycerol + Glycerol 3-phosphate → CMP + H+ + Phosphatidylglycerophosphate (ditetradecanoyl, n-C14:0) | cytosol | 2.7.8.5 | BN423_RS01960 or BN423_RS01840 | -
stearoyl-1-acylglycerol-3-phosphate O-acyltransferase | 1-octadecanoyl-sn-glycerol 3-phosphate + Stearoyl-CoA (n-C18:0CoA) → CoA + 1,2-dioctadecanoyl-sn-glycerol 3-phosphate | cytosol | 2.3.1.51 | BN423_RS01780 | -
CDP-diacylglycerol synthetase (n-C18:0) | CTP + H+ + 1,2-dioctadecanoyl-sn-glycerol 3-phosphate → CDP-1,2-dioctadecanoylglycerol + Diphosphate | cytosol | 2.7.7.41 | BN423_RS01700 | -
Phosphatidylglycerol synthase (n-C18:0) | CDP-1,2-dioctadecanoylglycerol + Glycerol 3-phosphate → CMP + H+ + Phosphatidylglycerophosphate (dioctadecanoyl, n-C18:0) | cytosol | 2.7.8.5 | BN423_RS01840 or BN423_RS01960 | -
phosphatidylglycerol phosphate phosphatase (n-C18:0) | H2O + Phosphatidylglycerophosphate (dioctadecanoyl, n-C18:0) → Phosphatidylglycerol (dioctadecanoyl, n-C18:0) + phosphate | cytosol | 3.1.3.27 | - | -
stearoyl-cardiolipin synthase | 2 Phosphatidylglycerol (dioctadecanoyl, n-C18:0) ⇌ cardiolipin (tetraoctadecanoyl, n-C18:0) + Glycerol | cytosol | 2.7.8.- | - | -
anteisoheptadecanoyl-cardiolipin synthase | 2 Phosphatidylglycerol (14-methyl-hexadecanoyl, anteiso-C17) ⇌ cardiolipin (14-methyl-hexadecanoyl, anteiso-C17) + Glycerol | cytosol | 2.7.8.- | - | -
isoheptadecanoyl-cardiolipin synthase | 2 Phosphatidylglycerol (15-methyl-hexadecanoyl, iso-C17) ⇌ cardiolipin (15-methyl-hexadecanoyl, iso-C17) + Glycerol | cytosol | 2.7.8.- | - | -
Glycerol dehydrogenase | Glycerol + NAD+ → glycerone + H+ + NADH | cytosol | 1.1.1.6 | BN423_RS04890 or BN423_RS08795 | -
Glycerol Kinase | ATP + Glycerol → ADP + Glycerol 3-phosphate + H+ | cytosol | 2.7.1.30 | BN423_RS09690 | -
glycerol-3-phosphate acyltransferase (C12:0) | Dodecanoyl-ACP (n-C12:0ACP) + Glycerol 3-phosphate → 1-acyl-sn-glycerol 3-phosphate(2-) + acyl carrier protein | cytosol | 2.3.1.15 | BN423_RS01160 and BN423_RS01800 | -
1-tetradecanoyl-sn-glycerol 3-phosphate O-acyltransferase (n-C12:0) | 1-acyl-sn-glycerol 3-phosphate(2-) + Dodecanoyl-ACP (n-C12:0ACP) → acyl carrier protein + 1,2-didodecanoyl-sn-glycerol 3-phosphate | cytosol | 2.3.1.51 | BN423_RS01780 | -
CDP-diacylglycerol synthetase (n-C12:0) | CTP + H+ + 1,2-didodecanoyl-sn-glycerol 3-phosphate → CDP-1,2-didodecanoylglycerol + Diphosphate | cytosol | 2.7.7.41 | BN423_RS01700 | -
Phosphatidylglycerol synthase (n-C12:0) | CDP-1,2-didodecanoylglycerol + Glycerol 3-phosphate → CMP + H+ + Phosphatidylglycerophosphate (didodecanoyl, n-C12:0) | cytosol | 2.7.8.5 | BN423_RS01960 or BN423_RS01840 | -
glycerol-3-phosphate acyltransferase (C14:0) | Glycerol 3-phosphate + Myristoyl-ACP (n-C14:0ACP) → 1-tetradecanoyl-sn-glycerol 3-phosphate + acyl carrier protein | cytosol | 2.3.1.15 | BN423_RS01800 and BN423_RS01160 | -
1-tetradecanoyl-sn-glycerol 3-phosphate O-acyltransferase (n-C14:0) | 1-tetradecanoyl-sn-glycerol 3-phosphate + Myristoyl-ACP (n-C14:0ACP) → acyl carrier protein + 1,2-ditetradecanoyl-sn-glycerol 3-phosphate | cytosol | 2.3.1.51 | BN423_RS01780 | -
glycerol-3-phosphate acyltransferase (C14:1) | Glycerol 3-phosphate + cis-tetradec-7-enoyl-[acyl-carrier protein] (n-C14:1) → 1-tetradec-7-enoyl-sn-glycerol 3-phosphate + acyl carrier protein | cytosol | 2.3.1.15 | BN423_RS01800 and BN423_RS01160 | -
1-tetradec-7-enoyl-sn-glycerol 3-phosphate O-acyltransferase (n-C14:1) | 1-tetradec-7-enoyl-sn-glycerol 3-phosphate + cis-tetradec-7-enoyl-[acyl-carrier protein] (n-C14:1) → acyl carrier protein + 1,2-ditetradec-7-enoyl-sn-glycerol 3-phosphate | cytosol | 2.3.1.51 | BN423_RS01780 | -
CDP-diacylglycerol synthetase (n-C14:1) | CTP + H+ + 1,2-ditetradec-7-enoyl-sn-glycerol 3-phosphate → CDP-1,2-ditetradec-7-enoylglycerol + Diphosphate | cytosol | 2.7.7.41 | BN423_RS01700 | -
Phosphatidylglycerol synthase (n-C14:1) | CDP-1,2-ditetradec-7-enoylglycerol + Glycerol 3-phosphate → CMP + H+ + Phosphatidylglycerophosphate (ditetradec-7-enoyl, n-C14:1) | cytosol | 2.7.8.5 | BN423_RS01960 or BN423_RS01840 | -
glycerol-3-phosphate acyltransferase (C16:0) | Glycerol 3-phosphate + Palmitoyl-ACP (n-C16:0ACP) → 1-hexadecanoyl-sn-glycerol 3-phosphate + acyl carrier protein | cytosol | 2.3.1.15 | BN423_RS01800 and BN423_RS01160 | -
palmitoyl-1-acylglycerol-3-phosphate O-acyltransferase | 1-hexadecanoyl-sn-glycerol 3-phosphate + Palmitoyl-CoA (n-C16:0CoA) → CoA + 1,2-dihexadecanoyl-sn-glycerol 3-phosphate | cytosol | 2.3.1.51 | BN423_RS01780 | -
CDP-diacylglycerol synthetase (n-C16:0) | CTP + H+ + 1,2-dihexadecanoyl-sn-glycerol 3-phosphate → CDP-1,2-dihexadecanoylglycerol + Diphosphate | cytosol | 2.7.7.41 | BN423_RS01700 | -
Phosphatidylglycerol synthase (n-C16:0) | CDP-1,2-dihexadecanoylglycerol + Glycerol 3-phosphate → CMP + H+ + Phosphatidylglycerophosphate (dihexadecanoyl, n-C16:0) | cytosol | 2.7.8.5 | BN423_RS01960 or BN423_RS01840 | -
1-hexadecanoyl-sn-glycerol 3-phosphate O-acyltransferase (n-C16:0) | 1-hexadecanoyl-sn-glycerol 3-phosphate + Palmitoyl-ACP (n-C16:0ACP) → acyl carrier protein + 1,2-dihexadecanoyl-sn-glycerol 3-phosphate | cytosol | 2.3.1.51 | BN423_RS01780 | -
glycerol-3-phosphate acyltransferase (C16:1) | Glycerol 3-phosphate + cis-hexadec-9-enoyl-[acyl-carrier protein] (n-C16:1) → 1-hexadec-9-enoyl-sn-glycerol 3-phosphate + acyl carrier protein | cytosol | 2.3.1.15 | BN423_RS01800 and BN423_RS01160 | -
1-hexadec-7-enoyl-sn-glycerol 3-phosphate O-acyltransferase (n-C16:1) | 1-hexadec-9-enoyl-sn-glycerol 3-phosphate + cis-hexadec-9-enoyl-[acyl-carrier protein] (n-C16:1) → acyl carrier protein + 1,2-dihexadec-9-enoyl-sn-glycerol 3-phosphate | cytosol | 2.3.1.51 | BN423_RS01780 | -
CDP-diacylglycerol synthetase (n-C16:1) | CTP + H+ + 1,2-dihexadec-9-enoyl-sn-glycerol 3-phosphate → CDP-1,2-dihexadec-9-enoylglycerol + Diphosphate | cytosol | 2.7.7.41 | BN423_RS01700 | -
Phosphatidylglycerol synthase (n-C16:1) | CDP-1,2-dihexadec-9-enoylglycerol + Glycerol 3-phosphate → CMP + H+ + Phosphatidylglycerophosphate (dihexadec-9-enoyl, n-C16:1) | cytosol | 2.7.8.5 | BN423_RS01960 or BN423_RS01840 | -
glycerol-3-phosphate acyltransferase (C18:0) | Glycerol 3-phosphate + Octadecanoyl-ACP (n-C18:0ACP) → 1-octadecanoyl-sn-glycerol 3-phosphate + acyl carrier protein | cytosol | 2.3.1.15 | BN423_RS01160 and BN423_RS01800 | -
1-octadecanoyl-sn-glycerol 3-phosphate O-acyltransferase (n-C18:0) | 1-octadecanoyl-sn-glycerol 3-phosphate + Octadecanoyl-ACP (n-C18:0ACP) → acyl carrier protein + 1,2-dioctadecanoyl-sn-glycerol 3-phosphate | cytosol | 2.3.1.51 | BN423_RS01780 | -
glycerol-3-phosphate acyltransferase (C18:1) | Glycerol 3-phosphate + cis-octadec-11-enoyl-[acyl-carrier protein] (n-C18:1) → 1-octadec-11-enoyl-sn-glycerol 3-phosphate + acyl carrier protein | cytosol | 2.3.1.15 | BN423_RS01800 and BN423_RS01160 | -
1-octadec-7-enoyl-sn-glycerol 3-phosphate O-acyltransferase (n-C18:1) | 1-octadec-11-enoyl-sn-glycerol 3-phosphate + cis-octadec-11-enoyl-[acyl-carrier protein] (n-C18:1) → acyl carrier protein + 1,2-dioctadec-11-enoyl-sn-glycerol 3-phosphate | cytosol | 2.3.1.51 | BN423_RS01780 | -
CDP-diacylglycerol synthetase (n-C18:1) | CTP + H+ + 1,2-dioctadec-11-enoyl-sn-glycerol 3-phosphate → CDP-1,2-dioctadec-11-enoylglycerol + Diphosphate | cytosol | 2.7.7.41 | BN423_RS01700 | -
Phosphatidylglycerol synthase (n-C18:1) | CDP-1,2-dioctadec-11-enoylglycerol + Glycerol 3-phosphate → CMP + H+ + Phosphatidylglycerophosphate (dioctadec-11-enoyl, n-C18:1) | cytosol | 2.7.8.5 | BN423_RS01840 or BN423_RS01960 | -
anteisopentadecanoyl-glycerol-3-phosphate O-acyltransferase | fa4coa,Anteiso-C15:0 CoA Anteisopentadecanoyl-CoA + Glycerol 3-phosphate + H+ → 1-anteisopentadecanoyl-sn-glycerol 3-phosphate (12-methyl-tetradecanoyl, anteiso-C15) + CoA | cytosol | 2.3.1.15 | BN423_RS01160 and BN423_RS01800 | -
anteisopentadecanoyl-1-acylglycerol-3-phosphate O-acyltransferase | 1-anteisopentadecanoyl-sn-glycerol 3-phosphate (12-methyl-tetradecanoyl, anteiso-C15) + fa4coa,Anteiso-C15:0 CoA Anteisopentadecanoyl-CoA → CoA + H+ + 1,2-dianteisopentadecanoyl-sn-glycerol 3-phosphate (12-methyl-tetradecanoyl, anteiso-C15) | cytosol | 2.3.1.51 | BN423_RS01780 | -
anteisopentadecanoyl-phosphatidate cytidylyltransferase | CTP + H+ + 1,2-dianteisopentadecanoyl-sn-glycerol 3-phosphate (12-methyl-tetradecanoyl, anteiso-C15) → CDP-1,2-dianteisopentadecanoylglycerol (12-methyl-tetradecanoyl, anteiso-C15) + Diphosphate | cytosol | 2.7.7.41 | BN423_RS01700 | -
anteisopentadecanoyl-CDPdiacylglycerolsn-glycerol-3-phosphate 3-phosphatidyltransferase | CDP-1,2-dianteisopentadecanoylglycerol (12-methyl-tetradecanoyl, anteiso-C15) + Glycerol 3-phosphate → CMP + H+ + Phosphatidylglycerophosphate (12-methyl-tetradecanoyl, anteiso-C15) | cytosol | 2.7.8.5 | BN423_RS01840 or BN423_RS01960 | -
anteisoheptadecanoyl-glycerol-3-phosphate O-acyltransferase | fa12coa,Anteiso-C17:0 CoA Anteisoheptadecanoyl-CoA + Glycerol 3-phosphate → 1-anteisoheptadecanoyl-sn-glycerol 3-phosphate (14-methyl-hexadecanoyl, anteiso-C17) + CoA | cytosol | 2.3.1.15 | BN423_RS01800 and BN423_RS01160 | -
anteisoheptadecanoyl-1-acylglycerol-3-phosphate O-acyltransferase | 1-anteisoheptadecanoyl-sn-glycerol 3-phosphate (14-methyl-hexadecanoyl, anteiso-C17) + fa12coa,Anteiso-C17:0 CoA Anteisoheptadecanoyl-CoA → CoA + 1,2-dianteisoheptadecanoyl-sn-glycerol 3-phosphate (14-methyl-hexadecanoyl, anteiso-C17) | cytosol | 2.3.1.51 | BN423_RS01780 | -
anteisoheptadecanoyl-phosphatidate cytidylyltransferase | CTP + H+ + 1,2-dianteisoheptadecanoyl-sn-glycerol 3-phosphate (14-methyl-hexadecanoyl, anteiso-C17) → CDP-1,2-dianteisoheptadecanoylglycerol (14-methyl-hexadecanoyl, anteiso-C17) + Diphosphate | cytosol | 2.7.7.41 | BN423_RS01700 | -
anteisoheptadecanoyl-CDPdiacylglycerolsn-glycerol-3-phosphate 3-phosphatidyltransferase | CDP-1,2-dianteisoheptadecanoylglycerol (14-methyl-hexadecanoyl, anteiso-C17) + Glycerol 3-phosphate → CMP + H+ + Phosphatidylglycerophosphate (14-methyl-hexadecanoyl, anteiso-C17) | cytosol | 2.7.8.5 | BN423_RS01840 or BN423_RS01960 | -
anteisoheptadecanoyl-Phosphatidylglycerophosphate phosphohydrolase | H2O + Phosphatidylglycerophosphate (14-methyl-hexadecanoyl, anteiso-C17) → Phosphatidylglycerol (14-methyl-hexadecanoyl, anteiso-C17) + phosphate | cytosol | 3.1.3.27 | - | -
anteisoheptadecanoyl-CDPdiacylglycerol-serine O-phosphatidyltransferase | CDP-1,2-dianteisoheptadecanoylglycerol (14-methyl-hexadecanoyl, anteiso-C17) + L-serine → CMP + H+ + Phosphatidylserine (14-methyl-hexadecanoyl, anteiso-C17) | cytosol | 2.7.8.8 | - | -
anteisoheptadecanoyl-phosphatidylserine decarboxylase | H+ + Phosphatidylserine (14-methyl-hexadecanoyl, anteiso-C17) → CO2 + Phosphatidylethanolamine (14-methyl-hexadecanoyl, anteiso-C17) | cytosol | 4.1.1.65 | - | -
anteisoheptadecanoyl-phosphatidic acid phosphatase | H2O + 1,2-dianteisoheptadecanoyl-sn-glycerol 3-phosphate (14-methyl-hexadecanoyl, anteiso-C17) → 1,2-Dianteisoheptadecanoyl-sn-glycerol + phosphate | cytosol | 3.1.3.4 | - | -
anteisoheptadecanoyl-UDP-glucosyltransferase (monoglucosyl) | 1,2-Dianteisoheptadecanoyl-sn-glycerol + UDPglucose ⇌ H+ + Monoglucosyl-1,2 dianteisoheptadecanoylglycerol + UDP | cytosol | - | - | -
anteisoheptadecanoyl-UDP-glucosyltransferase (diglucosyl) | Monoglucosyl-1,2 dianteisoheptadecanoylglycerol + UDPglucose ⇌ Diglucosyl-1,2 dianteisoheptadecanoylglycerol + H+ + UDP | cytosol | - | - | -
anteisoheptadecanoyl-Diacylglycerol kinase | 1,2-Dianteisoheptadecanoyl-sn-glycerol + ATP → ADP + H+ + 1,2-dianteisoheptadecanoyl-sn-glycerol 3-phosphate (14-methyl-hexadecanoyl, anteiso-C17) | cytosol | 2.7.1.107 | BN423_RS02030 | -
isotetradecanoyl-glycerol-3-phosphate O-acyltransferase | Glycerol 3-phosphate + H+ + fa1coa,Iso-C14:0 CoA Isotetradecanoyl-CoA → 1-isotetradecanoyl-sn-glycerol 3-phosphate (12-methyl-tridecanoyl, iso-C14) + CoA | cytosol | 2.3.1.15 | BN423_RS01800 and BN423_RS01160 | -
isotetradecanoyl-1-acylglycerol-3-phosphate O-acyltransferase | 1-isotetradecanoyl-sn-glycerol 3-phosphate (12-methyl-tridecanoyl, iso-C14) + fa1coa,Iso-C14:0 CoA Isotetradecanoyl-CoA → CoA + H+ + 1,2-diisotetradecanoyl-sn-glycerol 3-phosphate (12-methyl-tridecanoyl, iso-C14) | cytosol | 2.3.1.51 | BN423_RS01780 | -
isotetradecanoyl-phosphatidate cytidylyltransferase | CTP + H+ + 1,2-diisotetradecanoyl-sn-glycerol 3-phosphate (12-methyl-tridecanoyl, iso-C14) → CDP-1,2-diisotetradecanoylglycerol (12-methyl-tridecanoyl, iso-C14) + Diphosphate | cytosol | 2.7.7.41 | BN423_RS01700 | -
isotetradecanoyl-CDPdiacylglycerolsn-glycerol-3-phosphate 3-phosphatidyltransferase | CDP-1,2-diisotetradecanoylglycerol (12-methyl-tridecanoyl, iso-C14) + Glycerol 3-phosphate → CMP + H+ + Phosphatidylglycerophosphate (12-methyltridecanoyl, iso-C14) | cytosol | 2.7.8.5 | BN423_RS01840 or BN423_RS01960 | -
isopentadecanoyl-glycerol-3-phosphate O-acyltransferase | Glycerol 3-phosphate + H+ + fa3coa,Iso-C15:0 CoA Isopentadecanoyl-CoA → 1-isopentadecanoyl-sn-glycerol 3-phosphate (13-methyl-tetradecanoyl, iso-C15) + CoA | cytosol | 2.3.1.15 | BN423_RS01160 and BN423_RS01800 | -
isopentadecanoyl-1-acylglycerol-3-phosphate O-acyltransferase | 1-isopentadecanoyl-sn-glycerol 3-phosphate (13-methyl-tetradecanoyl, iso-C15) + fa3coa,Iso-C15:0 CoA Isopentadecanoyl-CoA → CoA + H+ + 1,2-diisopentadecanoyl-sn-glycerol 3-phosphate (13-methyl-tetradecanoyl, iso-C15) | cytosol | 2.3.1.51 | BN423_RS01780 | -
isopentadecanoyl-phosphatidate cytidylyltransferase | CTP + H+ + 1,2-diisopentadecanoyl-sn-glycerol 3-phosphate (13-methyl-tetradecanoyl, iso-C15) → CDP-1,2-diisopentadecanoylglycerol (13-methyl-tetradecanoyl, iso-C15) + Diphosphate | cytosol | 2.7.7.41 | BN423_RS01700 | -
isopentadecanoyl-CDPdiacylglycerolsn-glycerol-3-phosphate 3-phosphatidyltransferase | CDP-1,2-diisopentadecanoylglycerol (13-methyl-tetradecanoyl, iso-C15) + Glycerol 3-phosphate → CMP + H+ + Phosphatidylglycerophosphate (13-methyltetradecanoyl, iso-C15) | cytosol | 2.7.8.5 | BN423_RS01840 or BN423_RS01960 | -
isohexadecanoyl-glycerol-3-phosphate O-acyltransferase | Glycerol 3-phosphate + H+ + fa6coa,Iso-C16:0 CoA Isohexadecanoyl-CoA → 1-isohexadecanoyl-sn-glycerol 3-phosphate (14-methyl-pentadecanoyl, iso-C16) + CoA | cytosol | 2.3.1.15 | BN423_RS01160 and BN423_RS01800 | -
isohexadecanoyl-1-acylglycerol-3-phosphate O-acyltransferase | 1-isohexadecanoyl-sn-glycerol 3-phosphate (14-methyl-pentadecanoyl, iso-C16) + fa6coa,Iso-C16:0 CoA Isohexadecanoyl-CoA → CoA + H+ + 1,2-diisohexadecanoyl-sn-glycerol 3-phosphate (14-methyl-pentadecanoyl, iso-C16) | cytosol | 2.3.1.51 | BN423_RS01780 | -
isohexadecanoyl-phosphatidate cytidylyltransferase | CTP + H+ + 1,2-diisohexadecanoyl-sn-glycerol 3-phosphate (14-methyl-pentadecanoyl, iso-C16) → CDP-1,2-diisohexadecanoylglycerol (14-methyl-pentadecanoyl, iso-C16) + Diphosphate | cytosol | 2.7.7.41 | BN423_RS01700 | -
isohexadecanoyl-CDPdiacylglycerolsn-glycerol-3-phosphate 3-phosphatidyltransferase | CDP-1,2-diisohexadecanoylglycerol (14-methyl-pentadecanoyl, iso-C16) + Glycerol 3-phosphate → CMP + H+ + Phosphatidylglycerophosphate (14-methylpentadecanoyl, iso-C16) | cytosol | 2.7.8.5 | BN423_RS01960 or BN423_RS01840 | -
isoheptadecanoyl-glycerol-3-phosphate O-acyltransferase | Glycerol 3-phosphate + fa11coa, Iso-C17:0 CoA Isoheptadecanoyl-CoA → 1-isoheptadecanoyl-sn-glycerol 3-phosphate (15-methyl-hexadecanoyl, iso-C17) + CoA | cytosol | 2.3.1.15 | BN423_RS01800 and BN423_RS01160 | -
isoheptadecanoyl-1-acylglycerol-3-phosphate O-acyltransferase | 1-isoheptadecanoyl-sn-glycerol 3-phosphate (15-methyl-hexadecanoyl, iso-C17) + fa11coa, Iso-C17:0 CoA Isoheptadecanoyl-CoA → CoA + 1,2-diisoheptadecanoyl-sn-glycerol 3-phosphate (15-methyl-hexadecanoyl, iso-C17) | cytosol | 2.3.1.51 | BN423_RS01780 | -
isoheptadecanoyl-phosphatidate cytidylyltransferase | CTP + H+ + 1,2-diisoheptadecanoyl-sn-glycerol 3-phosphate (15-methyl-hexadecanoyl, iso-C17) → CDP-1,2-diisoheptadecanoylglycerol (15-methyl-hexadecanoyl, iso-C17) + Diphosphate | cytosol | 2.7.7.41 | BN423_RS01700 | -
isoheptadecanoyl-CDPdiacylglycerolsn-glycerol-3-phosphate 3-phosphatidyltransferase | CDP-1,2-diisoheptadecanoylglycerol (15-methyl-hexadecanoyl, iso-C17) + Glycerol 3-phosphate → CMP + H+ + Phosphatidylglycerophosphate (15-methyl-hexadecanoyl, iso-C17) | cytosol | 2.7.8.5 | BN423_RS01960 or BN423_RS01840 | -
isoheptadecanoyl-Phosphatidylglycerophosphate phosphohydrolase | H2O + Phosphatidylglycerophosphate (15-methyl-hexadecanoyl, iso-C17) → Phosphatidylglycerol (15-methyl-hexadecanoyl, iso-C17) + phosphate | cytosol | 3.1.3.27 | - | -
isoheptadecanoyl-CDPdiacylglycerol-serine O-phosphatidyltransferase | CDP-1,2-diisoheptadecanoylglycerol (15-methyl-hexadecanoyl, iso-C17) + L-serine → CMP + H+ + Phosphatidylserine (15-methyl-hexadecanoyl, iso-C17) | cytosol | 2.7.8.8 | - | -
isoheptadecanoyl-phosphatidylserine decarboxylase | H+ + Phosphatidylserine (15-methyl-hexadecanoyl, iso-C17) → CO2 + Phosphatidylethanolamine (15-methyl-hexadecanoyl, iso-C17) | cytosol | 4.1.1.65 | - | -
isoheptadecanoyl-phosphatidic acid phosphatase | H2O + 1,2-diisoheptadecanoyl-sn-glycerol 3-phosphate (15-methyl-hexadecanoyl, iso-C17) → 1,2-Diisoheptadecanoyl-sn-glycerol + phosphate | cytosol | 3.1.3.4 | - | -
isoheptadecanoyl-Diacylglycerol kinase | 1,2-Diisoheptadecanoyl-sn-glycerol + ATP → ADP + H+ + 1,2-diisoheptadecanoyl-sn-glycerol 3-phosphate (15-methyl-hexadecanoyl, iso-C17) | cytosol | 2.7.1.107 | BN423_RS02030 | -
glycerol-3-phosphate cytidylyltransferase | CTP + Glycerol 3-phosphate + H+ → CDPglycerol + Diphosphate | cytosol | 2.7.7.39 | - | -
Glycerol-3-Phosphate Dehydrogenase (NAD) | Glycerol 3-phosphate + NAD+ ⇌ Dihydroxyacetone phosphate + H+ + NADH | cytosol | 1.1.1.94 | BN423_RS01805 | -
Alkaline Phosphatase | Dihydroxyacetone phosphate + H2O → glycerone + phosphate | cytosol | 3.1.3.1 | BN423_RS00405 or BN423_RS08985 | -
glycerol-3-phosphate dehydrogenase (NADP) | Glycerol 3-phosphate + NADP+ → Dihydroxyacetone phosphate + H+ + NADPH | cytosol | 1.1.1.94 | BN423_RS01805 | -
Phosphatidylserine syntase (n-C18:0) | CDP-1,2-dioctadecanoylglycerol + L-serine → CMP + H+ + phosphatidylserine (dioctadecanoyl, n-C18:0) | cytosol | 2.7.8.8 | - | -
Phosphatidylserine decarboxylase (n-C18:0) | H+ + phosphatidylserine (dioctadecanoyl, n-C18:0) → CO2 + phosphatidylethanolamine (dioctadecanoyl, n-C18:0) | cytosol | 4.1.1.65 | - | -
diacylglycerol kinase (n-C12:0) | 1,2-Diacyl-sn-glycerol (didodecanoyl, n-C12:0) + ATP → ADP + H+ + 1,2-didodecanoyl-sn-glycerol 3-phosphate | cytosol | 2.7.1.107 | BN423_RS02030 | -
diacylglycerol kinase (n-C14:0) | 1,2-Diacyl-sn-glycerol (ditetradecanoyl, n-C14:0) + ATP → ADP + H+ + 1,2-ditetradecanoyl-sn-glycerol 3-phosphate | cytosol | 2.7.1.107 | BN423_RS02030 | -
diacylglycerol kinase (n-C14:1) | 1,2-Diacyl-sn-glycerol (ditetradec-7-enoyl, n-C14:1) + ATP → ADP + H+ + 1,2-ditetradec-7-enoyl-sn-glycerol 3-phosphate | cytosol | 2.7.1.107 | BN423_RS02030 | -
diacylglycerol kinase (n-C16:0) | 1,2-Diacyl-sn-glycerol (dihexadecanoyl, n-C16:0) + ATP → ADP + H+ + 1,2-dihexadecanoyl-sn-glycerol 3-phosphate | cytosol | 2.7.1.107 | BN423_RS02030 | -
diacylglycerol kinase (n-C16:1) | 1,2-Diacyl-sn-glycerol (dihexadec-9-enoyl, n-C16:1) + ATP → ADP + H+ + 1,2-dihexadec-9-enoyl-sn-glycerol 3-phosphate | cytosol | 2.7.1.107 | BN423_RS02030 | -
diacylglycerol kinase (n-C18:0) | 1,2-Diacyl-sn-glycerol (dioctadecanoyl, n-C18:0) + ATP → ADP + H+ + 1,2-dioctadecanoyl-sn-glycerol 3-phosphate | cytosol | 2.7.1.107 | BN423_RS02030 | -
diacylglycerol kinase (n-C18:1) | 1,2-Diacyl-sn-glycerol (dioctadec-11-enoyl, n-C18:1) + ATP → ADP + H+ + 1,2-dioctadec-11-enoyl-sn-glycerol 3-phosphate | cytosol | 2.7.1.107 | BN423_RS02030 | -
anteisopentadecanoyl-Diacylglycerol kinase | 1,2-Dianteisopentadecanoyl-sn-glycerol + ATP → ADP + H+ + 1,2-dianteisopentadecanoyl-sn-glycerol 3-phosphate (12-methyl-tetradecanoyl, anteiso-C15) | cytosol | 2.7.1.107 | BN423_RS02030 | -
isohexadecanoyl-Diacylglycerol kinase | 1,2-Diisohexadecanoyl-sn-glycerol + ATP → ADP + H+ + 1,2-diisohexadecanoyl-sn-glycerol 3-phosphate (14-methyl-pentadecanoyl, iso-C16) | cytosol | 2.7.1.107 | BN423_RS02030 | -
isopentadecanoyl-Diacylglycerol kinase | 1,2-Diisopentadecanoyl-sn-glycerol + ATP → ADP + H+ + 1,2-diisopentadecanoyl-sn-glycerol 3-phosphate (13-methyl-tetradecanoyl, iso-C15) | cytosol | 2.7.1.107 | BN423_RS02030 | -
isotetradecanoyl-Diacylglycerol kinase | 1,2-Diisotetradecanoyl-sn-glycerol + ATP → ADP + H+ + 1,2-diisotetradecanoyl-sn-glycerol 3-phosphate (12-methyl-tridecanoyl, iso-C14) | cytosol | 2.7.1.107 | BN423_RS02030 | -

Genes: BN423_RS00080, BN423_RS01780, BN423_RS00405, BN423_RS08985, BN423_RS02030, BN423_RS01700, BN423_RS01160, BN423_RS01800, BN423_RS01805, BN423_RS04890, BN423_RS08795, BN423_RS09690, BN423_RS01960, BN423_RS01840

Subsystem: Glycerophospholipid metabolism